Pentose phosphate pathway in Vibrio ziniensis

Class: Carbohydrate degradation. Proteins placed by automatic annotation (unreviewed entries).

Sub-pathway: D-ribose 5-phosphate from D-ribulose 5-phosphate (non-oxidative stage)
Step 1 of 1: ribose-5-phosphate isomerase (EC 5.3.1.6). Genes: rpiA (G5S32_02105, A0A6G7CFH3)
  aldehydo-D-ribose 5-phosphate = D-ribulose 5-phosphate [RHEA:14657]

Sub-pathway: D-glyceraldehyde 3-phosphate and beta-D-fructose 6-phosphate from D-ribose 5-phosphate and D-xylulose 5-phosphate (non-oxidative stage)
Step 2 of 3: transaldolase (EC 2.2.1.2). Genes: tal (G5S32_20825, A0A6G7CQN0)
  D-sedoheptulose 7-phosphate + D-glyceraldehyde 3-phosphate = D-erythrose 4-phosphate + beta-D-fructose 6-phosphate [RHEA:17053]

Sub-pathway: D-ribulose 5-phosphate from D-glucose 6-phosphate (oxidative stage)
Step 1 of 3: glucose-6-phosphate dehydrogenase (NADP(+)) (EC 1.1.1.49); glucose-6-phosphate dehydrogenase [NAD(P)(+)] (EC 1.1.1.363). Genes: zwf (G5S32_19015, A0A6G7CPI7)
  D-glucose 6-phosphate + NADP(+) = 6-phospho-D-glucono-1,5-lactone + NADPH + H(+) [RHEA:15841]
Step 2 of 3: 6-phosphogluconolactonase (EC 3.1.1.31). Genes: pgl (G5S32_19010, A0A6G7CPP4)
  6-phospho-D-glucono-1,5-lactone + H2O = 6-phospho-D-gluconate + H(+) [RHEA:12556]
Step 3 of 3: phosphogluconate dehydrogenase (NADP(+)-dependent, decarboxylating) (EC 1.1.1.44). Genes: gnd (G5S32_19005, A0A6G7CR68)
  6-phospho-D-gluconate + NADP(+) = D-ribulose 5-phosphate + CO2 + NADPH [RHEA:10116]
